# DNA replication - Spongiibacter sp. IMCC21906
KEGG pathway spoi03030
Organism: Spongiibacter sp. IMCC21906 (Prokaryotes > Bacteria > other Gammaproteobacteria > Spongiibacter)
Genes are placed on KEGG's reference pathway by orthology. The organism may not use every step.
Class: Genetic Information Processing > Replication and repair

[Genes]
- IMCC21906_02106: DNA polymerase III, epsilon subunit [K02342; EC 2.7.7.7]
- IMCC21906_02628: DNA-directed DNA polymerase III PolC [K02337; EC 2.7.7.7]
- IMCC21906_02085: DNA polymerase III, subunit gamma/tau [K02343; EC 2.7.7.7]
- IMCC21906_02151: DNA polymerase III, delta' subunit [K02341; EC 2.7.7.7]
- IMCC21906_03179: DNA polymerase III, delta subunit [K02340; EC 2.7.7.7]
- IMCC21906_02509: DNA polymerase III, chi subunit [K02339; EC 2.7.7.7]
- IMCC21906_00431: DNA polymerase III, beta subunit [K02338; EC 2.7.7.7]
- IMCC21906_02875: replicative DNA helicase [K02314; EC 5.6.2.3]
- IMCC21906_01666: DNA primase, catalytic core [K02316; EC 2.7.7.101]
- IMCC21906_02893: single-strand binding protein [K03111]
- IMCC21906_00944: single stranded DNA-binding protein [K03111]
- IMCC21906_02107: ribonuclease HI [K03469; EC 3.1.26.4]
- IMCC21906_02629: RNase HII [K03470; EC 3.1.26.4]
- IMCC21906_00492: DNA polymerase I [K02335; EC 2.7.7.7]
- IMCC21906_02317: DNA ligase, NAD-dependent [K01972; EC 6.5.1.2]
